One subsystem of Glutamicibacter_sp__S15_bc15__testmultiplegenomes_RAST_fbamodel_SEED_model (TheMEMOLab/SalmonMicrobialGenomeAtlas_SMGA), a genome-scale metabolic model of Glutamicibacter sp.: 13 reactions and 13 genes.
The model file names no subsystems; reactions are grouped by the subsystem or pathway that their identifiers have in BiGG, VMH, KEGG or MetaCyc, so a group may be only a fragment of its pathway.

1. N Succinyl L 2 6 diaminoheptanedioate 2 oxoglutarate amino transferase, EC 2.6.1.17
   2-Oxoglutarate + N-Succinyl-L-2,6-diaminopimelate ⇌ L-Glutamate + N-Succinyl-L-2-amino-6-oxopimelate  (cytosol_0)
   Genes: Glutamicibacter_sp._S15_bc15__testmultiplegenomes.RAST.CDS.3068

2. N-Succinyl-LL-2,6-diaminoheptanedioate amidohydrolase, EC 3.5.1.18
   H2O + N-Succinyl-L-2,6-diaminopimelate ⇌ Succinate + LL-2,6-Diaminopimelate  (cytosol_0)
   Genes: Glutamicibacter_sp._S15_bc15__testmultiplegenomes.RAST.CDS.2026 or Glutamicibacter_sp._S15_bc15__testmultiplegenomes.RAST.CDS.3064

3. LL-2,6-Diaminoheptanedioate 2-epimerase, EC 5.1.1.7
   LL-2,6-Diaminopimelate ⇌ meso-2,6-Diaminopimelate  (cytosol_0)
   Genes: Glutamicibacter_sp._S15_bc15__testmultiplegenomes.RAST.CDS.1758

4. meso-2,6-diaminoheptanedioate:NADP+ oxidoreductase (deaminating), EC 1.4.1.16
   H2O + NADP + meso-2,6-Diaminopimelate ⇌ NADPH + NH3 + H+ + L-2-Amino-6-oxopimelate  (cytosol_0)
   Genes: Glutamicibacter_sp._S15_bc15__testmultiplegenomes.RAST.CDS.653

5. rxn03012, EC 3.5.99.-
   L-2-Amino-6-oxopimelate → H2O + H+ + tetrahydrodipicolinate  (cytosol_0)
   Genes: unknown gene

6. Succinyl CoA 2 3 4 5 tetrahydropyridine 2 6 dicarboxylate N succinyltransferase, EC 2.3.1.117
   H2O + Succinyl-CoA + tetrahydrodipicolinate → CoA + N-Succinyl-L-2-amino-6-oxopimelate  (cytosol_0)
   Genes: Glutamicibacter_sp._S15_bc15__testmultiplegenomes.RAST.CDS.3065

7. 2,3,4,5-Tetrahydrodipicolinate:NADP+ oxidoreductase, EC 1.3.1.26
   NADP + tetrahydrodipicolinate ⇌ NADPH + H+ + Dihydrodipicolinate  (cytosol_0)
   Genes: Glutamicibacter_sp._S15_bc15__testmultiplegenomes.RAST.CDS.1727

8. 2,3,4,5-tetrahydrodipicolinate:NADP+ 4-oxidoreductase
   H2O + NADP + tetrahydrodipicolinate ⇌ NADPH + H+ + (2S,4S)-4-Hydroxy-2,3,4,5-tetrahydrodipicolinate  (cytosol_0)
   Genes: Glutamicibacter_sp._S15_bc15__testmultiplegenomes.RAST.CDS.1727

9. L-aspartate-4-semialdehyde hydro-lyase [adding pyruvate and cyclizing; (2S,4S)-4-hydroxy-2,3,4,5-tetrahydrodipicolinate-forming], EC 4.3.3.7
   Pyruvate + L-Aspartate4-semialdehyde ⇌ H2O + H+ + (2S,4S)-4-Hydroxy-2,3,4,5-tetrahydrodipicolinate  (cytosol_0)
   Genes: (Glutamicibacter_sp._S15_bc15__testmultiplegenomes.RAST.CDS.2348 or Glutamicibacter_sp._S15_bc15__testmultiplegenomes.RAST.CDS.1730 or Glutamicibacter_sp._S15_bc15__testmultiplegenomes.RAST.CDS.2349) or Glutamicibacter_sp._S15_bc15__testmultiplegenomes.RAST.CDS.2358

10. 2,3,4,5-tetrahydrodipicolinate:NAD+ 4-oxidoreductase, EC 1.17.1.8
   H2O + NAD + tetrahydrodipicolinate ⇌ NADH + H+ + (2S,4S)-4-Hydroxy-2,3,4,5-tetrahydrodipicolinate  (cytosol_0)
   Genes: Glutamicibacter_sp._S15_bc15__testmultiplegenomes.RAST.CDS.1727

11. meso 2 6 diaminoheptanedioate carboxy lyase L lysine forming, EC 4.1.1.20
   H+ + meso-2,6-Diaminopimelate → CO2 + L-Lysine  (cytosol_0)
   Genes: Glutamicibacter_sp._S15_bc15__testmultiplegenomes.RAST.CDS.1927

12. UDP N acetylmuramoyl L alanyl D glutamate L meso 2 6 diaminoheptanedioate gamma ligase ADP forming, EC 6.3.2.13
   ATP + meso-2,6-Diaminopimelate + UDP-N-acetylmuramoyl-L-alanyl-D-glutamate → Phosphate + H+ + ADP + UDP-N-acetylmuramoyl-L-alanyl-D-gamma-glutamyl-meso-2-6-diaminopimelate  (cytosol_0)
   Genes: unknown gene

13. UDP N acetylmuramoyl L alanyl D glutamyl meso 2 6 diaminoheptanedioate D alanyl D alanine ligaseADP forming, EC 6.3.2.10, 6.3.2.15
   ATP + Ala-Ala + UDP-N-acetylmuramoyl-L-alanyl-D-gamma-glutamyl-meso-2-6-diaminopimelate → ADP + Phosphate + H+ + UDP-N-acetylmuramoyl-L-alanyl-D-glutamyl-6-carboxy-L-lysyl-D-alanyl- D-alanine  (cytosol_0)
   Genes: Glutamicibacter_sp._S15_bc15__testmultiplegenomes.RAST.CDS.2956

Genes: Glutamicibacter_sp._S15_bc15__testmultiplegenomes.RAST.CDS.1758, Glutamicibacter_sp._S15_bc15__testmultiplegenomes.RAST.CDS.653, Glutamicibacter_sp._S15_bc15__testmultiplegenomes.RAST.CDS.1927, Glutamicibacter_sp._S15_bc15__testmultiplegenomes.RAST.CDS.3068, Glutamicibacter_sp._S15_bc15__testmultiplegenomes.RAST.CDS.2956, Glutamicibacter_sp._S15_bc15__testmultiplegenomes.RAST.CDS.3065, Glutamicibacter_sp._S15_bc15__testmultiplegenomes.RAST.CDS.1727, Glutamicibacter_sp._S15_bc15__testmultiplegenomes.RAST.CDS.2026, Glutamicibacter_sp._S15_bc15__testmultiplegenomes.RAST.CDS.3064, Glutamicibacter_sp._S15_bc15__testmultiplegenomes.RAST.CDS.2348, Glutamicibacter_sp._S15_bc15__testmultiplegenomes.RAST.CDS.1730, Glutamicibacter_sp._S15_bc15__testmultiplegenomes.RAST.CDS.2349, Glutamicibacter_sp._S15_bc15__testmultiplegenomes.RAST.CDS.2358

Subsystem: Lysine biosynthesis